Heme O biosynthesis in Aureimonas pseudogalii

Class: Porphyrin-containing compound metabolism. Proteins placed by automatic annotation (unreviewed entries).

Sub-pathway: heme O from protoheme
Step 1 of 1: heme o synthase (EC 2.5.1.141). Genes: ctaB (GGR04_002678, A0A7W6MK82)
  heme b + (2E,6E)-farnesyl diphosphate + H2O = Fe(II)-heme o + diphosphate [RHEA:28070]
